Sucrose metabolism in Enterobacter cloacae subsp. cloacae ATCC 13047

Class: Glycan biosynthesis. Proteins placed by automatic annotation (unreviewed entries).

Other members. Genes: ECL_01932 (A0A0H3CHW8)
